A KEGG organism pathway
Organism: Hylobates moloch (silvery gibbon) (Eukaryotes > Animals > Mammals > Primates)
The steps and any description are KEGG's general ones. This genome's genes are matched to them by orthology.

Genes
- POLE2 (116456184): DNA polymerase epsilon subunit 2 isoform X1 [K02325; EC 2.7.7.7]
- RFC1 (116456946): replication factor C subunit 1 isoform X1 [K10754]
- RPA1 (116458899): replication protein A 70 kDa DNA-binding subunit isoform X3 [K07466]
- 116459670: LOW QUALITY PROTEIN: replication protein A 14 kDa subunit [K10740]
- MCM3 (116459745): DNA replication licensing factor MCM3 isoform X1 [K02541; EC 5.6.2.3]
- PCNA (116461198): proliferating cell nuclear antigen [K04802]
- MCM6 (116462850): DNA replication licensing factor MCM6 isoform X1 [K02542; EC 5.6.2.3]
- 116464575: DNA replication licensing factor MCM5-like [K02209; EC 5.6.2.3]
- 116464576: DNA replication licensing factor MCM5-like [K02209; EC 5.6.2.3]
- RPA4 (116465674): replication protein A 30 kDa subunit [K10741]
- MCM2 (116466813): DNA replication licensing factor MCM2 [K02540; EC 5.6.2.3]
- RFC3 (116467089): replication factor C subunit 3 isoform X1 [K10756]
- RNASEH2B (116467297): ribonuclease H2 subunit B isoform X1 [K10744]
- FEN1 (116468865): flap endonuclease 1 [K04799; EC 3.1.-.-]
- POLA2 (116468994): DNA polymerase alpha subunit B isoform X1 [K02321]
- RNASEH2C (116469014): ribonuclease H2 subunit C [K10745]
- POLD4 (116469073): DNA polymerase delta subunit 4 isoform X1 [K03505]
- 116470546: LOW QUALITY PROTEIN: DNA polymerase delta subunit 2 [K02328]
- 116474606: LOW QUALITY PROTEIN: single-stranded DNA-binding protein, mitochondrial [K03111]
- POLE3 (116475574): DNA polymerase epsilon subunit 3 [K02326; EC 2.7.7.7]
- POLD3 (116476685): DNA polymerase delta subunit 3 isoform X1 [K03504]
- POLE (116477657): DNA polymerase epsilon catalytic subunit A isoform X1 [K02324; EC 2.7.7.7]
- RFC5 (116477853): replication factor C subunit 5 isoform X1 [K10756]
- 116478111: DNA polymerase delta catalytic subunit isoform X1 [K02327; EC 2.7.7.7]
- LIG1 (116478268): DNA ligase 1 [K10747; EC 6.5.1.1, 6.5.1.6, 6.5.1.7]
- RNASEH2A (116478540): ribonuclease H2 subunit A [K10743; EC 3.1.26.4]
- RFC4 (116479945): replication factor C subunit 4 [K10755]
- RNASEH1 (116480509): ribonuclease H1 [K03469; EC 3.1.26.4]
- DNA2 (116480718): DNA replication ATP-dependent helicase/nuclease DNA2 [K10742; EC 5.6.2.3, 3.1.-.-]
- PRIM1 (116480893): DNA primase small subunit isoform X2 [K02684; EC 2.7.7.102]
- POLE4 (116483456): DNA polymerase epsilon subunit 4 isoform X2 [K03506; EC 2.7.7.7]
- MCM7 (116810919): DNA replication licensing factor MCM7 isoform X1 [K02210; EC 5.6.2.3]
- 116811050: proliferating cell nuclear antigen-like [K04802]
- POLA1 (116811585): DNA polymerase alpha catalytic subunit isoform X1 [K02320; EC 2.7.7.7]
- RFC2 (116811587): replication factor C subunit 2 isoform X1 [K10755]
- POLD2 (116812493): DNA polymerase delta subunit 2 isoform X1 [K02328]
- RPA2 (116813156): LOW QUALITY PROTEIN: replication protein A 32 kDa subunit [K10739]
- MCM4 (116813309): DNA replication licensing factor MCM4 [K02212; EC 5.6.2.3]
- RPA3 (116813697): replication protein A 14 kDa subunit [K10740]
- SSBP1 (116814437): single-stranded DNA-binding protein, mitochondrial isoform X1 [K03111]

The pathway described above: DNA replication - Hylobates moloch (silvery gibbon)
KEGG pathway hmh03030
Class: Genetic Information Processing > Replication and repair

A complex network of interacting proteins and enzymes is required for DNA replication. Generally, DNA replication follows a multistep enzymatic pathway. At the DNA replication fork, a DNA helicase (DnaB or MCM complex) precedes the DNA synthetic machinery and unwinds the duplex parental DNA in cooperation with the SSB or RPA. On the leading strand, replication occurs continuously in a 5 to 3 direction, whereas on the lagging strand, DNA replication occurs discontinuously by synthesis and joining of short Okazaki fragments. In prokaryotes, the leading strand replication apparatus consists of a DNA polymerase (pol III core), a sliding clamp (beta), and a clamp loader (gamma delta complex). The DNA primase (DnaG) is needed to form RNA primers. Normally, during replication of the lagging-strand DNA template, an RNA primer is removed either by an RNase H or by the 5 to 3 exonuclease activity of DNA pol I, and the DNA ligase joins the Okazaki fragments. In eukaryotes, three DNA polymerases (alpha, delta, and epsilon) have been identified. DNA primase forms a permanent complex with DNA polymerase alpha. PCNA and RFC function as a clamp and a clamp loader. FEN 1 and RNase H1 remove the RNA from the Okazaki fragments and DNA ligase I joins the DNA.
